Organism: Klenkia taihuensis. Proteins placed by automatic annotation (unreviewed entries).

Sub-pathway: 7,8-dihydroneopterin triphosphate from GTP
Step 1 of 1: GTP cyclohydrolase I (EC 3.5.4.16). Genes: folE (SAMN05661030_1984, A0A1I1NGZ4)
  GTP + H2O = 7,8-dihydroneopterin 3'-triphosphate + formate + H(+) [RHEA:17473]

Pathway: 7,8-dihydroneopterin triphosphate biosynthesis (cofactor biosynthesis) in Klenkia taihuensis.
